Organism: Phytopseudomonas punonensis. Proteins placed by automatic annotation (unreviewed entries).

Sub-pathway: precorrin-2 from uroporphyrinogen III
Step 1 of 1: uroporphyrinogen-III C-methyltransferase (EC 2.1.1.107); precorrin-2 dehydrogenase (EC 1.3.1.76); sirohydrochlorin ferrochelatase (EC 4.99.1.4). Genes: cysG (SAMN05216288_3674, A0A1M7IYJ0)
  uroporphyrinogen III + 2 S-adenosyl-L-methionine = precorrin-2 + 2 S-adenosyl-L-homocysteine + H(+) [RHEA:32459]
  precorrin-2 + NAD(+) = sirohydrochlorin + NADH + 2 H(+) [RHEA:15613]
  siroheme + 2 H(+) = sirohydrochlorin + Fe(2+) [RHEA:24360]

Sub-pathway: cob(II)yrinate a,c-diamide from precorrin-2 (aerobic route)
Step 9 of 10: hydrogenobyrinic acid a,c-diamide synthase (glutamine-hydrolyzing) (EC 6.3.5.9). Genes: cobB (SAMN05216288_0273, A0A1M7ND02)
  hydrogenobyrinate + 2 L-glutamine + 2 ATP + 2 H2O = hydrogenobyrinate a,c-diamide + 2 L-glutamate + 2 ADP + 2 phosphate + 2 H(+) [RHEA:12544]

Sub-pathway: adenosylcobalamin from cob(II)yrinate a,c-diamide
Step 2 of 7: corrinoid adenosyltransferase (EC 2.5.1.17). Genes: SAMN05216288_0999 (A0A1M6XQ71), SAMN05216288_0274 (A0A1M7NCA2)
  2 cob(II)alamin + reduced [electron-transfer flavoprotein] + 2 ATP = 2 adenosylcob(III)alamin + 2 triphosphate + oxidized [electron-transfer flavoprotein] + 3 H(+) [RHEA:28671]
  2 cob(II)yrinate a,c diamide + reduced [electron-transfer flavoprotein] + 2 ATP = 2 adenosylcob(III)yrinate a,c-diamide + 2 triphosphate + oxidized [electron-transfer flavoprotein] + 3 H(+) [RHEA:11528]
Step 5 of 7: adenosylcobinamide-phosphate guanylyltransferase (EC 2.7.7.62); adenosylcobinamide kinase (EC 2.7.1.156). Genes: SAMN05216288_0268 (A0A1M7NCX0)
  adenosylcob(III)inamide phosphate + GTP + H(+) = adenosylcob(III)inamide-GDP + diphosphate [RHEA:22712]
  adenosylcob(III)inamide + ATP = adenosylcob(III)inamide phosphate + ADP + H(+) [RHEA:15769]
  adenosylcob(III)inamide + GTP = adenosylcob(III)inamide phosphate + GDP + H(+) [RHEA:15765]
Step 7 of 7: adenosylcobinamide-GDP ribazoletransferase (EC 2.7.8.26). Genes: cobS (SAMN05216288_0265, A0A1M7NB47)
  alpha-ribazole 5'-phosphate + adenosylcob(III)inamide-GDP = adenosylcob(III)alamin 5'-phosphate + GMP + H(+) [RHEA:23560]
  alpha-ribazole + adenosylcob(III)inamide-GDP = adenosylcob(III)alamin + GMP + H(+) [RHEA:16049]

Not placed at a step:
Member: threonine-phosphate decarboxylase (EC 4.1.1.81). Genes: SAMN05216288_0270 (A0A1M7NBJ1)
  O-phospho-L-threonine + H(+) = (R)-1-aminopropan-2-yl phosphate + CO2 [RHEA:11492]
Other members. Genes: SAMN05216288_1916 (A0A1M7AJY9), SAMN05216288_2012 (A0A1M7AX31), SAMN05216288_2013 (A0A1M7AXE0), SAMN05216288_2014 (A0A1M7AXH3), SAMN05216288_2016 (A0A1M7AY06), SAMN05216288_2017 (A0A1M7AY68), cobD (SAMN05216288_0271, A0A1M7NBI6), cobQ (SAMN05216288_0269, A0A1M7NBW3)

Pathway: adenosylcobalamin biosynthesis (cofactor biosynthesis) in Phytopseudomonas punonensis.
